(R)-pantothenate biosynthesis in Streptomyces calidiresistens

Class: Cofactor biosynthesis. Proteins placed by automatic annotation (unreviewed entries).

Sub-pathway: (R)-pantoate from 3-methyl-2-oxobutanoate
Step 1 of 2: 3-methyl-2-oxobutanoate hydroxymethyltransferase (EC 2.1.2.11). Genes: panB (FOE67_04625, A0A7W3XVB8)
  (6R)-5,10-methylene-5,6,7,8-tetrahydrofolate + 3-methyl-2-oxobutanoate + H2O = 2-dehydropantoate + (6S)-5,6,7,8-tetrahydrofolate [RHEA:11824]

Sub-pathway: beta-alanine from L-aspartate
Step 1 of 1: aspartate 1-decarboxylase (EC 4.1.1.11). Genes: panD (FOE67_00830, A0A7W3SZF4)
  L-aspartate + H(+) = beta-alanine + CO2 [RHEA:19497]

Sub-pathway: (R)-pantothenate from (R)-pantoate and beta-alanine
Step 1 of 1: pantoate--beta-alanine ligase (AMP-forming) (EC 6.3.2.1). Genes: panC (FOE67_26080, A0A7W3T8I4)
  (R)-pantoate + beta-alanine + ATP = (R)-pantothenate + AMP + diphosphate + H(+) [RHEA:10912]
